Pathway: Two-component system - Natrinema sp. J7-2
KEGG pathway nat02020
Organism: Natrinema sp. J7-2 (Prokaryotes > Archaea > Methanobacteriota > Natrinema)
Projected from a reference pathway through KEGG orthologs, so not all of it need apply to this organism.
Only part of this genome's gene assignments is listed here.
Class: Environmental Information Processing > Signal transduction

Interactions and regulation (reference wiring, genes placed by orthology)
The complex of NJ7G_3528 [cheA] + NJ7G_2770 [mcp] activates NJ7G_3530 [cheY] and NJ7G_3529 [cheB] by phosphorylation.
NJ7G_3529 [cheB] inhibits NJ7G_2770 [mcp] by demethylation.
NJ7G_3524 [cheR] activates NJ7G_2770 [mcp] by methylation.

Genes
NJ7G_1866: cytochrome bd ubiquinol oxidase subunit I [K00425; EC 7.1.1.7]
NJ7G_1865: cytochrome d ubiquinol oxidase, subunit II [K00426; EC 7.1.1.7]
NJ7G_3524: Protein-glutamate O-methyltransferase [K00575; EC 2.1.1.80]
NJ7G_0784: Propanoyl-CoA C-acyltransferase [K00626; EC 2.3.1.9]
NJ7G_2315: Propanoyl-CoA C-acyltransferase [K00626; EC 2.3.1.9]
NJ7G_3393: propanoyl-CoA C-acyltransferase [K00626; EC 2.3.1.9]
NJ7G_3395: Propanoyl-CoA C-acyltransferase [K00626; EC 2.3.1.9]
NJ7G_3667: Propanoyl-CoA C-acyltransferase [K00626; EC 2.3.1.9]
NJ7G_4357: Alkaline phosphatase [K01113; EC 3.1.3.1]
NJ7G_1886: Citryl-CoA lyase [K01644; EC 4.1.3.34]
NJ7G_0139: UDP-N-acetylglucosamine 2-epimerase [K01791; EC 5.1.3.14]
NJ7G_1637: glutamine synthetase, type I [K01915; EC 6.3.1.2]
NJ7G_2663: glutamine synthetase, type I [K01915; EC 6.3.1.2]
NJ7G_1587: phosphate binding protein [K02040]
NJ7G_1588: phosphate binding protein [K02040]
NJ7G_1594: phosphate ABC transporter substrate-binding protein, phot family [K02040]
NJ7G_0954: hypothetical protein [K02259; EC 1.17.99.9]
NJ7G_0137: nucleotide sugar dehydrogenase [K02472; EC 1.1.1.336]
NJ7G_1382: nucleotide sugar dehydrogenase [K02472; EC 1.1.1.336]
NJ7G_2770: methyl-accepting chemotaxis sensory transducer [K03406]
NJ7G_3528: ATP-binding region ATPase domain protein [K03407; EC 2.7.13.3]
NJ7G_3529: CheB methylesterase [K03412; EC 3.1.1.61, 3.5.1.44]
NJ7G_3530: two-component system, chemotaxis family, chemotaxis protein CheY [K03413]
NJ7G_0958: putative periplasmic serine proteinase [K04771; EC 3.4.21.107]
NJ7G_1253: peptidase S1 and S6 chymotrypsin/Hap [K04771; EC 3.4.21.107]
NJ7G_4020: peptidase S1 and S6 chymotrypsin/Hap [K04771; EC 3.4.21.107]
NJ7G_0756: triphosphoribosyl-dephospho-CoA protein [K05966; EC 2.4.2.52]
